L-leucine biosynthesis in Cellulomonas marina

Class: Amino-acid biosynthesis. Proteins placed by automatic annotation (unreviewed entries).

Sub-pathway: L-leucine from 3-methyl-2-oxobutanoate
Step 1 of 4: 2-isopropylmalate synthase (EC 2.3.3.13). Genes: leuA (SAMN05421867_108151, A0A1I0YT49)
  3-methyl-2-oxobutanoate + acetyl-CoA + H2O = (2S)-2-isopropylmalate + CoA + H(+) [RHEA:21524]
Step 2 of 4: 3-isopropylmalate dehydratase (EC 4.2.1.33). Genes: leuD (SAMN05421867_10859, A0A1I0YR75), leuC (SAMN05421867_10858, A0A1I0YRN5)
  (2R,3S)-3-isopropylmalate = (2S)-2-isopropylmalate [RHEA:32287]
Step 3 of 4: 3-isopropylmalate dehydrogenase (EC 1.1.1.85). Genes: leuB (SAMN05421867_10828, A0A1I0YM32)
  (2R,3S)-3-isopropylmalate + NAD(+) = 4-methyl-2-oxopentanoate + CO2 + NADH [RHEA:32271]
Step 4 of 4: branched-chain-amino-acid transaminase (EC 2.6.1.42). Genes: SAMN05421867_10829 (A0A1I0YNB4)
  L-leucine + 2-oxoglutarate = 4-methyl-2-oxopentanoate + L-glutamate [RHEA:18321]
  L-valine + 2-oxoglutarate = 3-methyl-2-oxobutanoate + L-glutamate [RHEA:24813]
  L-isoleucine + 2-oxoglutarate = (S)-3-methyl-2-oxopentanoate + L-glutamate [RHEA:24801]
